MapMan bin: Protein translocation > nucleus > nucleocytoplasmic transport > karyopherin beta transport receptors > IMB1 import karyopherin
Species: Ostreococcus lucimarinus
Database: MapMan bin assignment (Mercator4 X4, Ensembl Plants 39)
Identifier: 23.5.1.2.1
Parent bin: Protein translocation > nucleus > nucleocytoplasmic transport > karyopherin beta transport receptors

Genes assigned to this bin (1):
- OSTLU_36086 (predicted protein)
